Lipopolysaccharide Biosynthesis / Recycling in Proteiniphilum saccharofermentans
Subsystem of EMBL GEMs Proteiniphilum saccharofermentans, a genome-scale metabolic model of Proteiniphilum saccharofermentans. It holds 51 reactions and 18 genes.
The model file names no subsystems; reactions are grouped by the subsystem or pathway that their identifiers have in BiGG, VMH, KEGG or MetaCyc, so a group may be only a fragment of its pathway.

1. 3-deoxy -D-manno-octulosonic -acid 8-phosphate synthase, EC 2.5.1.55
   D-Arabinose 5-phosphate + H2O + Phosphoenolpyruvate → 3-Deoxy-D-manno-octulosonate 8-phosphate + Phosphate  (cytosol)

2. 3-deoxy-manno-octulosonate-8-phosphatase, EC 3.1.3.45
   H2O + 3-Deoxy-D-manno-octulosonate 8-phosphate → 3-Deoxy-D-manno-2-octulosonate + Phosphate  (cytosol)

3. Sedoheptulose 7-phosphate isomerase, EC 5.3.1.28
   Sedoheptulose 7-phosphate → D-Glycero-D-manno-heptose 7-phosphate  (cytosol)

4. D-glycero-D-manno-heptose 7-phosphate kinase
   ATP + D-Glycero-D-manno-heptose 7-phosphate → ADP + D-Glycero-D-manno-heptose 1,7-bisphosphate + H+  (cytosol)
   Genes: WP_076929955.1

5. D-glycero-D-manno-heptose 1,7-bisphosphate phosphatase
   D-Glycero-D-manno-heptose 1,7-bisphosphate + H2O → D-Glycero-D-manno-heptose 1-phosphate + Phosphate  (cytosol)
   Genes: WP_083711072.1

6. D-glycero-D-manno-hepose 1-phosphate adenyltransferase, EC 2.7.7.70
   ATP + D-Glycero-D-manno-heptose 1-phosphate + H+ → ADP-D-glycero-D-manno-heptose + Diphosphate  (cytosol)
   Genes: WP_076929955.1

7. ADP-D-glycero-D-manno-heptose epimerase, EC 5.1.3.20
   ADP-D-glycero-D-manno-heptose → ADP-L-glycero-D-manno-heptose  (cytosol)

8. Heptosyltransferase I (LPS core synthesis) (glucosediaminyl)
   ADP-L-glycero-D-manno-heptose + KDO(2)-lipid (A) (glucosediaminyl) → ADP + H+ + Heptosyl-kdo2-lipidA (glucosediaminyl)  (cytosol)

9. Heptosyltransferase II (LPS core synthesis) (glucosediaminyl)
   ADP-L-glycero-D-manno-heptose + Heptosyl-kdo2-lipidA (glucosediaminyl) → ADP + H+ + Heptosyl-heptosyl-kdo2-lipidA (glucosediaminyl)  (cytosol)

10. Glucosyltransferase (LPS core synthesis) (glucosediamine) (glucosyl-(1->4Hep1)-heptosyl-(1->3)-heptosyl-(1->5)-kdo2-lipidA)
   UDPglucose + Heptosyl-heptosyl-kdo2-lipidA (glucosediaminyl) → H+ + UDP + Glucosyl-heptosyl-heptosyl-kdo2-lipidA (glucosediamine)  (cytosol)

11. Heptosyltransferase (LPS core synthesis) (glucosediamine) (heptosyl-(1->3Hep2)-glucosyl-(1->4Hep1)-heptosyl-(1->3)-heptosyl-(1->5)-kdo2-lipidA)
   ADP-L-glycero-D-manno-heptose + Glucosyl-heptosyl-heptosyl-kdo2-lipidA (glucosediamine) → ADP + H+ + Heptosyl-glucosyl-heptosyl-heptosyl-kdo2-lipidA (glucosediamine)  (cytosol)

12. Geobacter metallireucens modelified lipid A transport via ABC system (periplasm)
   ATP [cytosol] + H2O [cytosol] + Heptosyl-glucosyl-heptosyl-heptosyl-kdo2-lipidA (glucosediamine) [cytosol] → ADP [cytosol] + H+ [cytosol] + Phosphate [cytosol] + Heptosyl-glucosyl-heptosyl-heptosyl-kdo2-lipidA (glucosediamine) [periplasm]
   Genes: WP_076931283.1

13. 4-amino-4-deoxy-L-arabinotransferase (LPS lipid A modification, periplasmic face of membrane))
   Undecaprenyl phosphate-4-amino-4-deoxy-L-arabinose + Heptosyl-glucosyl-heptosyl-heptosyl-kdo2-lipidA (glucosediamine) → Undecaprenyl phosphate + 4-Amino-4-deoxy-L-arabinose modified core oligosaccharide lipid A (G. metallireducens, variant 2)  (periplasm)
   Genes: WP_076930347.1

14. G. metallireducens core lipid A transport via ABC system (periplasm to extracellular)
   ATP [cytosol] + H2O [cytosol] + 4-Amino-4-deoxy-L-arabinose modified core oligosaccharide lipid A (G. metallireducens, variant 2) [periplasm] → ADP [cytosol] + H+ [cytosol] + Phosphate [cytosol] + 4-Amino-4-deoxy-L-arabinose modified core oligosaccharide lipid A (G. metallireducens, variant 2) [extracellular space]

15. Undecaprenyl phosphate transport (cytoplasm to periplasm)
   Undecaprenyl phosphate [periplasm] → Undecaprenyl phosphate [cytosol]

16. Galactosyltransferase LPS O antigen biosynthesis
   Undecaprenyl phosphate + UDPgalactose → UMP + Undecaprenyl-diphosphate-galactose  (cytosol)

17. Rhamnosyl transferase LPS O antigen biosynthesis
   DTDP-L-rhamnose + Undecaprenyl-diphosphate-galactose → DTDP + H+ + Undecaprenyl-diphosphate-galactose-rhamnose  (cytosol)

18. Mannosyl transferase LPS O antigen biosynthesis
   GDP-D-mannose + Undecaprenyl-diphosphate-galactose-rhamnose → GDP + H+ + Undecaprenyl-diphosphate-galactose-rhamnose-mannose  (cytosol)

19. Abequosyl transferase LPS O antigen biosynthesis
   Undecaprenyl-diphosphate-galactose-rhamnose-mannose + CDP-abequose → CDP + H+ + Undecaprenyl diphosphate galactose-rhamnose-mannose-abequose  (cytosol)

20. UDP-N-acetylglucosamine 3-dehydrogenase, NAD-dependent
   NAD+ + UDP-N-acetyl-D-glucosamine ⇌ H+ + NADH + UDP-2-acetamido-2-deoxy-alpha-D-ribo-hexopyranos-3-ulose  (cytosol)
   Genes: WP_083711145.1

21. UDP-2-acetamido-2-deoxy-alpha-D-ribo-hexopyranos-3-ulose 3-aminotransferase
   L-Glutamate + UDP-2-acetamido-2-deoxy-alpha-D-ribo-hexopyranos-3-ulose ⇌ 2-Oxoglutarate + UDP-2-N-acetylglucose-2,3-diamine  (cytosol)
   Genes: WP_076930526.1

22. UDP-4''-ketopentose:UDP-4-amino-4-deoxy-L-arabinose aminotransferase, EC 2.6.1.87
   L-Glutamate + UDP-4-keto-pyranose ⇌ 2-Oxoglutarate + Uridine 5''-diphospho-{beta}-4-deoxy-4-amino-L-arabinose  (cytosol)
   Genes: WP_076928560.1 or WP_076930096.1

23. UDP-2-N-acetylglucose-2,3-diamine acyltransferase
   (R)-3-Hydroxytetradecanoyl-[acyl-carrier protein] + UDP-2-N-acetylglucose-2,3-diamine ⇌ Acyl carrier protein + H+ + UDP-3-N-(3-hydroxytetradecanoyl)-2-N-acetylglucosediamine  (cytosol)
   Genes: WP_076930451.1

24. UDP-N-acetylglucosamine acyltransferase, EC 2.3.1.129
   (R)-3-Hydroxytetradecanoyl-[acyl-carrier protein] + UDP-N-acetyl-D-glucosamine ⇌ Acyl carrier protein + UDP-3-O-(3-hydroxytetradecanoyl)-N-acetylglucosamine  (cytosol)
   Genes: WP_076930451.1

25. UDP-3-O-acetylglucosamine deacetylase, EC 3.5.1.108
   H2O + UDP-3-O-(3-hydroxytetradecanoyl)-N-acetylglucosamine → Acetate + UDP-3-O-(3-hydroxytetradecanoyl)-D-glucosamine  (cytosol)
   Genes: WP_076931012.1 or WP_076931084.1

26. UDP-3-O-(3-hydroxymyristoyl)glucosamine acyltransferase, EC 2.3.1.191
   (R)-3-Hydroxytetradecanoyl-[acyl-carrier protein] + UDP-3-O-(3-hydroxytetradecanoyl)-D-glucosamine → Acyl carrier protein + H+ + UDP-2,3-bis(3-hydroxytetradecanoyl)glucosamine  (cytosol)
   Genes: WP_076931085.1

27. Lipid A disaccaride synthase, EC 2.4.1.182
   2,3-Bis(3-hydroxytetradecanoyl)-beta-D-glucosaminyl 1-phosphate + UDP-2,3-bis(3-hydroxytetradecanoyl)glucosamine → H+ + Lipid A Disaccharide + UDP  (cytosol)
   Genes: WP_076928446.1

28. Tetraacyldisaccharide 4'kinase, EC 2.7.1.130
   ATP + Lipid A Disaccharide → ADP + H+ + 2,3,2'3'-Tetrakis(beta-hydroxymyristoyl)-D-glucosaminyl-1,6-beta-D-glucosamine 1,4'-bisphosphate  (cytosol)
   Genes: WP_076931428.1

29. 3-deoxy-D-manno-octulosonic acid transferase, EC 2.4.99.12
   CMP-3-deoxy-D-manno-octulosonate + 2,3,2'3'-Tetrakis(beta-hydroxymyristoyl)-D-glucosaminyl-1,6-beta-D-glucosamine 1,4'-bisphosphate → CMP + H+ + KDO-lipid IV(A)  (cytosol)

30. 3-deoxy-D-manno-octulosonic acid transferase, EC 2.4.99.13
   CMP-3-deoxy-D-manno-octulosonate + KDO-lipid IV(A) → CMP + H+ + KDO(2)-lipid IV(A)  (cytosol)

31. Endotoxin Synthesis (lauroyl transferase), EC 2.3.1.241
   Dodecanoyl-ACP (n-C12:0ACP) + KDO(2)-lipid IV(A) → Acyl carrier protein + KDO(2)-lipid IV(A) with laurate  (cytosol)

32. Endotoxin Synthesis (myristoyl transferase), EC 2.3.1.243
   KDO(2)-lipid IV(A) with laurate + Myristoyl-ACP (n-C14:0ACP) → Acyl carrier protein + KDO(2)-lipid (A)  (cytosol)

33. Lipid A transport via ABC system (periplasm)
   ATP [cytosol] + H2O [cytosol] + KDO(2)-lipid (A) [cytosol] → ADP [cytosol] + H+ [cytosol] + Phosphate [cytosol] + KDO(2)-lipid (A) [periplasm]
   Genes: WP_076929784.1 or WP_076931283.1

34. Phosphoethanolamine transferase (c-C16:1)
   KDO(2)-lipid (A) + Phosphatidylethanolamine (dihexadec-9enoyl, n-C16:1) → 1,2-Diacyl-sn-glycerol (dihexadec-9-enoyl, n-C16:1) + Phosphoethanolamine KDO(2)-lipid (A)  (periplasm)

35. Phosphoethanolamine lipid A transport via vector (periplasm to extracellular)
   Phosphoethanolamine KDO(2)-lipid (A) [periplasm] → Phosphoethanolamine KDO(2)-lipid (A) [extracellular space]

36. Endotoxin Synthesis (palmitoleoyl ACP)
   Cis-hexadec-9-enoyl-[acyl-carrier protein] (n-C16:1) + KDO(2)-lipid IV(A) → Acyl carrier protein + KDO(2)-lipid IV(A) with palmitoleoyl  (cytosol)
   Genes: WP_076930336.1

37. Endotoxin Synthesis (myristoyl transferase)
   KDO(2)-lipid IV(A) with palmitoleoyl + Myristoyl-ACP (n-C14:0ACP) → Acyl carrier protein + Cold adapted KDO(2)-lipid (A)  (cytosol)

38. Lipid (cold) A transport via ABC system (periplasm)
   ATP [cytosol] + H2O [cytosol] + Cold adapted KDO(2)-lipid (A) [cytosol] → ADP [cytosol] + H+ [cytosol] + Phosphate [cytosol] + Cold adapted KDO(2)-lipid (A) [periplasm]
   Genes: WP_076929784.1

39. Cold lipid A transport via vector (periplasm to extracellular)
   Cold adapted KDO(2)-lipid (A) [periplasm] → Cold adapted KDO(2)-lipid (A) [extracellular space]

40. UDP-sugar hydrolase, EC 3.6.1.54
   H2O + UDP-2,3-bis(3-hydroxytetradecanoyl)glucosamine → 2 H+ + 2,3-Bis(3-hydroxytetradecanoyl)-beta-D-glucosaminyl 1-phosphate + UMP  (cytosol)
   Genes: WP_076928432.1 or WP_076931107.1

41. UDP-3-N-2-N-acetylglucosediamine deacetylase
   H2O + UDP-3-N-(3-hydroxytetradecanoyl)-2-N-acetylglucosediamine → Acetate + UDP-3-N-(3-hydroxytetradecanoyl)-glucose-2,3-diamine  (cytosol)
   Genes: WP_076931012.1

42. UDP-3-N-(3-hydroxymyristoyl)glucosediamine 2-N-acyltransferase
   (R)-3-Hydroxytetradecanoyl-[acyl-carrier protein] + UDP-3-N-(3-hydroxytetradecanoyl)-glucose-2,3-diamine → Acyl carrier protein + H+ + UDP-2,3-bis(3-hydroxytetradecanoyl)glucosediamine  (cytosol)
   Genes: WP_076931085.1

43. Lipid A disaccaride synthase (glucosediaminyl)
   2,3-Bis(3-hydroxytetradecanoyl)-beta-D-glucosediamine 1-phosphate + UDP-2,3-bis(3-hydroxytetradecanoyl)glucosediamine → H+ + UDP + Lipid A Disaccharide (glucosediaminyl)  (cytosol)
   Genes: WP_076928446.1

44. Tetraacyldisaccharide 4'kinase (glucosediaminyl)
   ATP + Lipid A Disaccharide (glucosediaminyl) → ADP + H+ + 2,3,2'3'-Tetrakis(beta-hydroxymyristoyl)-D-glucosaminyl-1,6-beta-D-glucosediaminyl 1,4'-bisphosphate  (cytosol)
   Genes: WP_076931428.1

45. 3-deoxy-D-manno-octulosonic acid transferase (glucosediaminyl)
   CMP-3-deoxy-D-manno-octulosonate + 2,3,2'3'-Tetrakis(beta-hydroxymyristoyl)-D-glucosaminyl-1,6-beta-D-glucosediaminyl 1,4'-bisphosphate → CMP + H+ + KDO-lipid IV(A) (glucosediaminyl)  (cytosol)

46. 3-deoxy-D-manno-octulosonic acid transferase (glucosediaminyl)
   CMP-3-deoxy-D-manno-octulosonate + KDO-lipid IV(A) (glucosediaminyl) → CMP + H+ + KDO(2)-lipid IV(A) (glucosediaminyl)  (cytosol)

47. Endotoxin Synthesis (lauroyl transferase) (glucosediaminyl)
   Dodecanoyl-ACP (n-C12:0ACP) + KDO(2)-lipid IV(A) (glucosediaminyl) → Acyl carrier protein + KDO(2)-lipid IV(A) with laurate (glucosediaminyl)  (cytosol)

48. Endotoxin Synthesis (myristoyl transferase) (glucosediaminyl)
   Myristoyl-ACP (n-C14:0ACP) + KDO(2)-lipid IV(A) with laurate (glucosediaminyl) → Acyl carrier protein + KDO(2)-lipid (A) (glucosediaminyl)  (cytosol)

49. UDP-N-2,N-3-di-(3-hydroxyacyl)glucosediamine pyrophosphatase
   H2O + UDP-2,3-bis(3-hydroxytetradecanoyl)glucosediamine → 2 H+ + UMP + 2,3-Bis(3-hydroxytetradecanoyl)-beta-D-glucosediamine 1-phosphate  (cytosol)
   Genes: WP_076928432.1

50. UDP-glucuronate C-4'' decarboxylase, EC 1.1.1.305
   NAD+ + UDP-D-glucuronate → CO2 + NADH + UDP-4-keto-pyranose  (cytosol)

51. Transport (cytoplasm to periplasm)
   Undecaprenyl phosphate-4-amino-4-deoxy-L-arabinose [cytosol] → Undecaprenyl phosphate-4-amino-4-deoxy-L-arabinose [periplasm]

Genes: WP_076930336.1, WP_076931283.1, WP_076929955.1, WP_083711072.1, WP_076930347.1, WP_076929784.1, WP_076928446.1, WP_076931428.1, WP_076931085.1, WP_083711145.1, WP_076930526.1, WP_076930451.1, WP_076928560.1, WP_076930096.1, WP_076931012.1, WP_076931084.1, WP_076928432.1, WP_076931107.1